UMP biosynthesis via de novo pathway in Mytilus coruscus

Class: Pyrimidine metabolism. Proteins placed by automatic annotation (unreviewed entries).

Sub-pathway: (S)-dihydroorotate from bicarbonate
Step 2 of 3: aspartate carbamoyltransferase (EC 2.1.3.2); carbamoyl-phosphate synthase (ammonia) (EC 6.3.4.16). Genes: MCOR_24443 (A0A6J8BZ75)
  carbamoyl phosphate + L-aspartate = N-carbamoyl-L-aspartate + phosphate + H(+) [RHEA:20013]
  hydrogencarbonate + NH4(+) + 2 ATP = carbamoyl phosphate + 2 ADP + phosphate + 2 H(+) [RHEA:18029]

Sub-pathway: orotate from (S)-dihydroorotate (quinone route)
Step 1 of 1: dihydroorotate dehydrogenase (quinone) (EC 1.3.5.2). Genes: MCOR_1179 (A0A6J7ZY73)
  (S)-dihydroorotate + a quinone = orotate + a quinol [RHEA:30187]

Sub-pathway: UMP from orotate
Step 2 of 2: orotidine-5'-phosphate decarboxylase (EC 4.1.1.23). Genes: MCOR_23369 (A0A6J8BVK5)
  orotidine 5'-phosphate + H(+) = UMP + CO2 [RHEA:11596]

Not placed at a step:
Other members. Genes: MCOR_1179 (A0A6J7ZY79)
